One subsystem of EMBL GEMs Dokdonia pacifica DSM 25597, a genome-scale metabolic model of Dokdonia pacifica DSM 25597: 16 reactions and 9 genes.
The model file names no subsystems; reactions are grouped by the subsystem or pathway that their identifiers have in BiGG, VMH, KEGG or MetaCyc, so a group may be only a fragment of its pathway.

1. Lysine oxygenase, EC 1.13.12.2
   L-Lysine + O2 → CO2 + H+ + H2O + 5-Aminopentanamide  (cytosol)
   Genes: WP_089370887.1

2. APENTAMAH, EC 3.5.1.30
   H2O + 5-Aminopentanamide → 5-Aminopentanoate + Ammonia  (cytosol)
   Genes: WP_089370545.1

3. 5-aminopentanoate:2-oxoglutarate aminotransferase, EC 2.6.1.48
   2-Oxoglutarate + 5-Aminopentanoate ⇌ L-Glutamate + 5-Oxopentanoate  (cytosol)

4. 2 aminoadipate transaminase, EC 2.6.1.39
   L-Glutamate + 2 Oxoadipate ⇌ 2-Oxoglutarate + L 2 Aminoadipate  (cytosol)

5. Glutarate-semialdehyde:NAD+ oxidoreductase, EC 1.2.1.20
   H2O + NAD+ + 5-Oxopentanoate → 2 H+ + NADH + Glutarate  (cytosol)
   Genes: WP_089370151.1 or WP_089371865.1

6. Glutaryl-CoA synthetase, EC 6.2.1.6
   ATP + CoA + Glutarate → ADP + Phosphate + Glutaryl-CoA  (cytosol)
   Genes: WP_089370907.1

7. Glutaryl-CoA dehydrogenase (citosol), EC 1.3.99.7
   FAD + H+ + Glutaryl-CoA → Crotonoyl-CoA + CO2 + FADH2  (cytosol)
   Genes: WP_089369829.1

8. Lysine racemase, EC 5.1.1.9
   L-Lysine ⇌ D-Lysine  (cytosol)

9. D Lysinepyruvate aminotransferase
   Pyruvate + D-Lysine ⇌ D-Alanine + 6-Amino-2-oxohexanoate  (cytosol)

10. PPD2CSPp spontaneous cyclization reaction
   6-Amino-2-oxohexanoate ⇌ H2O + Delta1-Piperideine-2-carboxylate  (cytosol)

11. L PipecolateNADP 2 oxidoreductase, EC 1.5.1.21
   H+ + NADPH + Delta1-Piperideine-2-carboxylate → NADP+ + L-Pipecolate  (cytosol)

12. L Pipecolateoxygen 1 6 oxidoreductase, EC 1.5.3.7
   O2 + L-Pipecolate → H+ + Hydrogen peroxide + 2,3,4,5-Tetrahydropyridine-2-carboxylate  (cytosol)

13. AAPSAS, EC 1.2.1.31, 1.4.1.18
   H+ + H2O + 2,3,4,5-Tetrahydropyridine-2-carboxylate ⇌ L 2 Aminoadipate 6 semialdehyde  (cytosol)

14. L-aminoadipate-semialdehyde dehydrogenase (NADH), EC 1.2.1.31
   H2O + NAD+ + L 2 Aminoadipate 6 semialdehyde → 2 H+ + NADH + L 2 Aminoadipate  (cytosol)
   Genes: WP_089370472.1

15. 2 Oxoadipatelipoamde 2 oxidoreductase decarboxylating and acceptor succinylating, EC 1.2.4.2
   H+ + 2 Oxoadipate + Lipoamide → CO2 + S-Glutaryldihydrolipoamide  (cytosol)
   Genes: WP_089372064.1

16. Glutaryl CoAdihydrolipoamide S succinyltransferase, EC 2.3.1.61
   CoA + S-Glutaryldihydrolipoamide → Dihydrolipoamide + Glutaryl-CoA  (cytosol)
   Genes: WP_089372063.1

Subsystem: Lysine metabolism